Pyruvate metabolism in Veillonella rogosae (metagenomic species pangenome msp_1219)
Subsystem of Gut microbiome atlas model msp_1219, a genome-scale metabolic model of Veillonella rogosae (metagenomic species pangenome msp_1219). It holds 11 reactions.
The model file names no subsystems; reactions are grouped by the subsystem or pathway that their identifiers have in BiGG, VMH, KEGG or MetaCyc, so a group may be only a fragment of its pathway.

1. (S)-Malate:NADP+ oxidoreductase(oxaloacetate-decarboxylating), EC 1.1.1.38, 1.1.1.39, 1.1.1.40, 4.1.1.3
   NAD + L-Malate <=> NADH + CO2 + Pyruvate  (cytosol)

2. ATP:pyruvate,water phosphotransferase, EC 2.7.9.2
   H2O + ATP + Pyruvate => Phosphate + AMP + Phosphoenolpyruvate + H+  (cytosol)

3. ATP:pyruvate,orthophosphate phosphotransferase, EC 2.7.9.1
   PPi + AMP + Phosphoenolpyruvate => ATP + Phosphate + Pyruvate + H+  (cytosol)

4. Acetyl-CoA:formate C-acetyltransferase, EC 2.3.1.54
   CoA + Pyruvate => Acetyl-CoA + Formate  (cytosol)

5. (S)-Malate:NADP+ oxidoreductase(oxaloacetate-decarboxylating), EC 1.1.1.38, 1.1.1.39, 1.1.1.40, 4.1.1.3
   NADP + L-Malate <=> NADPH + CO2 + Pyruvate  (cytosol)

6. (R)-Lactate:NAD+ oxidoreductase, EC 1.1.1.28
   NADH + Pyruvate + H+ => NAD + D-Lactate  (cytosol)

7. Oxaloacetate carboxy-lyase, EC 4.1.1.3
   Oxaloacetate + H+ => CO2 + Pyruvate  (cytosol)

8. Acetyl phosphate phosphohydrolase, EC 3.6.1.7
   H2O + Acetylphosphate => Phosphate + Acetate + 2 H+  (cytosol)

9. Pyruvate:ferricytochrome-b1 oxidoreductase, EC 1.2.2.2
   CO2 + Acetate + 2 H+ + Ferrocytochrome b1 => H2O + Pyruvate + Ferricytochrome b1  (cytosol)

10. S-(2-Hydroxyacyl)glutathione hydrolase, EC 3.1.2.6
   H2O + (R)-S-Lactoylglutathione => GSH + H+ + D-Lactate  (cytosol)

11. (R)-S-Lactoylglutathione methylglyoxal-lyase (isomerizing), EC 4.4.1.5
   (R)-S-Lactoylglutathione => GSH + 2-Oxopropanal  (cytosol)